CTP biosynthesis via de novo pathway in Halomonas huangheensis

Class: Pyrimidine metabolism. Proteins placed by automatic annotation (unreviewed entries).

Sub-pathway: UDP from UMP (UMPK route)
Step 1 of 1: UMP kinase (EC 2.7.4.22). Genes: pyrH (BJB45_01240, W1N3N4)
  UMP + ATP = UDP + ADP [RHEA:24400]

Sub-pathway: CTP from UDP
Step 2 of 2: CTP synthase (glutamine hydrolyzing) (EC 6.3.4.2). Genes: pyrG (BJB45_01665, W1N3Y4)
  UTP + L-glutamine + ATP + H2O = CTP + L-glutamate + ADP + phosphate + 2 H(+) [RHEA:26426]
  L-glutamine + H2O = L-glutamate + NH4(+) [RHEA:15889]
  UTP + NH4(+) + ATP = CTP + ADP + phosphate + 2 H(+) [RHEA:16597]
